Solute transport > carrier-mediated transport > APC superfamily > NCS-2 family > solute transporter (NAT)
Amborella trichopoda, MapMan bin assignment (PLAZA 5.0)

Identifier: 24.2.3.3.2
Parent bin: Solute transport > carrier-mediated transport > APC superfamily > NCS-2 family

Genes assigned to this bin (7):
ATR0012G040, ATR0178G025, ATR0739G022, ATR0767G046, ATR0767G078, ATR0820G281, ATR1149G049
